# Toxoplasmosis - Lutra lutra (Eurasian river otter)
KEGG pathway llv05145
Organism: Lutra lutra (Eurasian river otter) (Eukaryotes > Animals > Mammals > Carnivora)
Genes are placed on KEGG's reference pathway by orthology. The organism may not use every step.
Class: Human Diseases > Infectious disease: parasitic

[Interactions and regulation (reference wiring, genes placed by orthology)]
  IFNG binds IFNGR1/IFNGR2.
  IFNGR1/IFNGR2 binds JAK1/JAK2.
  JAK1/JAK2 activates STAT1 by phosphorylation.
  STAT1 activates CIITA.
  STAT1 induces expression of 125100152 [IRGM]/125100153 [IRGM]/125100697 [IRGM] and NOS2.
  CIITA induces expression of 125101704 [MHC2] group (125101704 [MHC2], 125101705 [MHC2], 125101706 [MHC2], 125102650 [MHC2], 125102651 [MHC2], 125103079 [MHC2], 125103096 [MHC2], 125103134 [MHC2], 125103156 [MHC2], 125103158 [MHC2], 125103275 [MHC2]).
  LY96 binds TLR4.
  TLR4 activates MYD88.
  MYD88 activates IRAK1/IRAK4.
  IRAK1/IRAK4 activates TRAF6.
  TRAF6 activates the complex of TAB1/TAB2 + MAP3K7.
  SOCS1 inhibits JAK1/JAK2 by binding.
  LAMC1 group (LAMC1, LAMB1, LAMA1, LAMA2, LAMA3, LAMA5, LAMA4, LAMB2, LAMB3, LAMB4, LAMC2, LAMC3) binds ITGA6/ITGB1.
  HSPA8 group (HSPA8, 125078931 [HSPA1_6_8], 125092981 [HSPA1_6_8], 125093086 [HSPA1_6_8], 125094337 [HSPA1_6_8], 125100538 [HSPA1_6_8], 125100679 [HSPA1_6_8], 125102166 [HSPA1_6_8], 125102167 [HSPA1_6_8], 125102986 [HSPA1_6_8], 125107574 [HSPA1_6_8], 125108856 [HSPA1_6_8]) binds TLR2.
  TLR2 activates MYD88.
  MAP3K7 activates MAP2K3/MAP2K6 and CHUK/IKBKB/IKBKG by phosphorylation.
  MAP3K7 indirectly activates MAPK8/MAPK10/MAPK9 and MAPK1/MAPK3 by phosphorylation.
  MAP2K3/MAP2K6 activates MAPK14 group (MAPK14, MAPK13, MAPK12, MAPK11, 125096321 [P38]) by phosphorylation.
  CHUK/IKBKB/IKBKG phosphorylates NFKBIA/NFKBIB.
  NFKBIA/NFKBIB dissociates from NFKB1/RELA.
  NFKB1/RELA induces expression of NOS2, IL12A/IL12B, TNF, BCL2/BCL2L1 and BIRC2 group (BIRC2, BIRC3, XIAP, BIRC7).
  BIRC2 group inhibits CASP9 and CASP3.
  CASP9 activates CASP3.
  TNF binds TNFRSF1A.
  TNFRSF1A indirectly activates CASP8.
  CASP8 activates CASP3.
  CD40LG binds CD40.
  CD40 indirectly induces expression of IL12A/IL12B.
  GNAI2 group (GNAI2, GNAI1, GNAI3, 125089264 [GNAO]) indirectly activates PIK3CG/PIK3R6/PIK3R5.
  PIK3CG/PIK3R6/PIK3R5 activates PDPK1 via Phosphatidylinositol-3,4,5-trisphosphate.
  PDPK1 activates AKT3/AKT2/AKT1 by phosphorylation.
  AKT3/AKT2/AKT1 inhibits BAD by phosphorylation.
  125080891 [CYC]/125082666 [CYC]/125109865 [CYC] activates CASP9.
  PPIF activates 125081230 [CCR5].
  125081230 [CCR5] activates GNAI2 group.
  GNAI2 group indirectly induces expression of IL12A/IL12B.
  ALOX5 is linked to Lipoxin A4 (relation type not given).
  IL10 binds IL10RA/IL10RB.
  IL10RA/IL10RB binds JAK1/TYK2.
  JAK1/TYK2 activates STAT3 by phosphorylation.
  STAT3 indirectly represses expression of IL12A/IL12B.

[Genes]
  ALOX5 (125085017): polyunsaturated fatty acid 5-lipoxygenase [K00461; EC 1.13.11.34]
  BAD (125079150): Bcl-2-antagonist of cell death [K02158]
  BCL2 (125081686): apoptosis regulator Bcl-2 isoform X1 [K02161]
  CASP3 (125091274): caspase-3 [K02187; EC 3.4.22.56]
  NFKB1 (125093224): nuclear factor NF-kappa-B p105 subunit isoform X1 [K02580]
  NFKBIB (125088499): NF-kappa-B inhibitor beta isoform X1 [K02581]
  TNF (125103142): tumor necrosis factor isoform X1 [K03156]
  TNFRSF1A (125107758): tumor necrosis factor receptor superfamily member 1A-like isoform X1 [K03158]
  CD40 (125109530): tumor necrosis factor receptor superfamily member 5-like isoform X1 [K03160]
  CD40LG (125092458): CD40 ligand isoform X1 [K03161]
  TRAF6 (125078866): TNF receptor-associated factor 6 [K03175; EC 2.3.2.27]
  HSPA8 (125078422): heat shock cognate 71 kDa protein [K03283]
  125078931: heat shock cognate 71 kDa protein-like [K03283]
  125092981: heat shock cognate 71 kDa protein-like [K03283]
  125093086: heat shock cognate 71 kDa protein-like [K03283]
  125094337: heat shock cognate 71 kDa protein-like [K03283]
  125100538: heat shock cognate 71 kDa protein [K03283]
  125100679: heat shock cognate 71 kDa protein-like [K03283]
  125102166: heat shock 70 kDa protein 1 [K03283]
  125102167: heat shock 70 kDa protein 1-like [K03283]
  125102986: heat shock cognate 71 kDa protein-like [K03283]
  125107574: heat shock cognate 71 kDa protein-like [K03283]
  125108856: heat shock cognate 71 kDa protein-like [K03283]
  125081230: C-C chemokine receptor type 5 isoform X1 [K04180]
  MAPK1 (125081690): mitogen-activated protein kinase 1 [K04371; EC 2.7.11.24]
  MAPK3 (125090203): mitogen-activated protein kinase 3 [K04371; EC 2.7.11.24]
  CASP8 (125094998): caspase-8-like isoform X1 [K04398; EC 3.4.22.61]
  CASP9 (125098709): caspase-9-like isoform X1 [K04399; EC 3.4.22.62]
  TAB1 (125106336): TAK1-binding protein 1 [K04403]
  TAB2 (125101867): TAK1-binding protein 2 [K04404]
  MAP3K7 (125102400): LOW QUALITY PROTEIN: mitogen-activated protein kinase kinase kinase 7-like [K04427; EC 2.7.11.25]
  MAP2K3 (125087473): dual specificity mitogen-activated protein kinase kinase 3 [K04432; EC 2.7.12.2]
  MAP2K6 (125087142): dual specificity mitogen-activated protein kinase kinase 6 isoform X1 [K04433; EC 2.7.12.2]
  MAPK8 (125084526): mitogen-activated protein kinase 8 isoform X1 [K04440; EC 2.7.11.24]
  MAPK10 (125093137): mitogen-activated protein kinase 10 isoform X1 [K04440; EC 2.7.11.24]
  MAPK9 (125099732): mitogen-activated protein kinase 9 isoform X1 [K04440; EC 2.7.11.24]
  125096321: mitogen-activated protein kinase 13-like [K04441; EC 2.7.11.24]
  MAPK14 (125101777): mitogen-activated protein kinase 14 isoform X1 [K04441; EC 2.7.11.24]
  MAPK13 (125103018): mitogen-activated protein kinase 13 [K04441; EC 2.7.11.24]
  MAPK12 (125106184): mitogen-activated protein kinase 12 isoform X1 [K04441; EC 2.7.11.24]
  MAPK11 (125106185): mitogen-activated protein kinase 11 isoform X1 [K04441; EC 2.7.11.24]
  JAK2 (125083905): tyrosine-protein kinase JAK2 [K04447; EC 2.7.10.2]
  AKT3 (125086439): RAC-gamma serine/threonine-protein kinase isoform X1 [K04456; EC 2.7.11.1]
  AKT2 (125089561): RAC-beta serine/threonine-protein kinase isoform X1 [K04456; EC 2.7.11.1]
  AKT1 (125104283): RAC-alpha serine/threonine-protein kinase [K04456; EC 2.7.11.1]
  CHUK (125084339): LOW QUALITY PROTEIN: inhibitor of nuclear factor kappa-B kinase subunit alpha-like [K04467; EC 2.7.11.10]
  125089264: guanine nucleotide-binding protein G(o) subunit alpha [K04534]
  BCL2L1 (125108270): bcl-2-like protein 1 [K04570]
  GNAI2 (125079775): guanine nucleotide-binding protein G(i) subunit alpha-2 [K04630]
  GNAI1 (125081463): guanine nucleotide-binding protein G(i) subunit alpha-1 [K04630]
  GNAI3 (125097631): guanine nucleotide-binding protein G(i) subunit alpha-3 [K04630]
  IFNG (125107054): interferon gamma [K04687]
  STAT3 (125086956): signal transducer and activator of transcription 3 isoform X1 [K04692]
  SOCS1 (125091067): suppressor of cytokine signaling 1 [K04694]
  XIAP (125091577): E3 ubiquitin-protein ligase XIAP isoform X1 [K04725; EC 2.3.2.27]
  MYD88 (125106441): myeloid differentiation primary response protein MyD88 [K04729]
  IRAK1 (125091300): interleukin-1 receptor-associated kinase 1-like isoform X1 [K04730; EC 2.7.11.1]
  IRAK4 (125106124): interleukin-1 receptor-associated kinase 4 [K04733; EC 2.7.11.1]
  NFKBIA (125105211): NF-kappa-B inhibitor alpha [K04734]
  RELA (125078405): transcription factor p65 isoform X1 [K04735]
  IFNGR1 (125102526): interferon gamma receptor 1-like [K05132]
  IFNGR2 (125095012): interferon gamma receptor 2 [K05133]
  IL10RA (125078383): interleukin-10 receptor subunit alpha-like isoform X1 [K05134]
  IL10RB (125095024): interleukin-10 receptor subunit beta-like isoform X1 [K05135]
  LY96 (125098985): lymphocyte antigen 96 [K05400]
  IL12A (125099687): interleukin-12 subunit alpha [K05406]
  IL12B (125101014): interleukin-12 subunit beta [K05425]
  IL10 (125086446): interleukin-10 [K05443]
  LAMC1 (125085480): laminin, gamma 1 [K05635]
  LAMB1 (125081310): laminin, beta 1 [K05636]
  LAMA1 (125082438): laminin, alpha 1/2 [K05637]
  LAMA2 (125101767): laminin, alpha 1/2 [K05637]
  ITGB1 (125106516): integrin beta-1 isoform X1 [K05719]
  LAMA3 (125081996): laminin, alpha 3/5 [K06240]
  LAMA5 (125108402): laminin, alpha 3/5 [K06240]
  LAMA4 (125101978): laminin, alpha 4 [K06241]
  LAMB2 (125080409): laminin, beta 2 [K06243]
  LAMB3 (125085931): laminin, beta 3 [K06244]
  LAMB4 (125081309): laminin, beta 4 [K06245]
  LAMC2 (125086393): laminin, gamma 2 [K06246]
  LAMC3 (125083897): laminin, gamma 3 [K06247]
  PDPK1 (125090410): 3-phosphoinositide-dependent protein kinase 1 [K06276; EC 2.7.11.1]
  ITGA6 (125095729): integrin alpha-6 isoform X1 [K06485]
  125101704: HLA class II histocompatibility antigen, DQ alpha 2 chain-like isoform X1 [K06752]
  125101705: HLA class II histocompatibility antigen, DQ beta 1 chain-like isoform X1 [K06752]
  125101706: SLA class II histocompatibility antigen, DQ haplotype D alpha chain-like isoform X1 [K06752]
  125102650: HLA class II histocompatibility antigen, DM beta chain-like isoform X1 [K06752]
  125102651: HLA class II histocompatibility antigen, DM alpha chain-like [K06752]
  125103079: LOW QUALITY PROTEIN: HLA class II histocompatibility antigen, DP beta 1 chain-like [K06752]
  125103096: HLA class II histocompatibility antigen, DO alpha chain-like [K06752]
  125103134: RLA class II histocompatibility antigen, DP alpha-1 chain-like [K06752]
  125103156: DLA class II histocompatibility antigen, DR-1 beta chain [K06752]
  125103158: HLA class II histocompatibility antigen, DR alpha chain [K06752]
  125103275: HLA class II histocompatibility antigen, DO beta chain-like [K06752]
  IKBKB (125094028): inhibitor of nuclear factor kappa-B kinase subunit beta [K07209; EC 2.7.11.10]
  IKBKG (125091312): inhibitor of nuclear factor kappa-B kinase subunit gamma [K07210]
  CIITA (125090578): MHC class II transactivator-like isoform X1 [K08060; EC 2.7.11.1]
  125080891: cytochrome c [K08738]
  125082666: cytochrome c [K08738]
  125109865: cytochrome c [K08738]
  PPIF (125085020): peptidyl-prolyl cis-trans isomerase F, mitochondrial isoform X1 [K09565; EC 5.2.1.8]
  TLR2 (125093126): toll-like receptor 2 [K10159]
  TLR4 (125083203): toll-like receptor 4 [K10160]
  JAK1 (125097987): tyrosine-protein kinase JAK1 [K11217; EC 2.7.10.2]
  TYK2 (125084878): non-receptor tyrosine-protein kinase TYK2-like isoform X1 [K11219; EC 2.7.10.2]
  STAT1 (125095018): signal transducer and activator of transcription 1-alpha/beta isoform X1 [K11220]
  LDLR (125084611): low-density lipoprotein receptor [K12473]
  NOS2 (125087863): nitric oxide synthase, inducible [K13241; EC 1.14.13.39]
  TGFB1 (125089683): transforming growth factor beta-1 proprotein isoform X1 [K13375]
  TGFB2 (125085760): LOW QUALITY PROTEIN: transforming growth factor beta-2 proprotein-like [K13376]
  TGFB3 (125103650): transforming growth factor beta-3 [K13377]
  125100152: LOW QUALITY PROTEIN: immunity-related GTPase family M protein 1-like [K14139; EC 3.6.5.-]
  125100153: LOW QUALITY PROTEIN: immunity-related GTPase family M protein 1-like [K14139; EC 3.6.5.-]
  125100697: immunity-related GTPase family M protein-like [K14139; EC 3.6.5.-]
  BIRC2 (125079331): baculoviral IAP repeat-containing protein 2/3 [K16060]
  BIRC3 (125079332): baculoviral IAP repeat-containing protein 2/3 [K16060]
  BIRC7 (125109748): baculoviral IAP repeat-containing protein 7/8 [K16061]
  PIK3CG (125080755): phosphatidylinositol 4,5-bisphosphate 3-kinase catalytic subunit gamma isoform [K21289; EC 2.7.1.153]
  PIK3R6 (125087442): phosphoinositide 3-kinase regulatory subunit 6-like isoform X1 [K21290]
  PIK3R5 (125087583): phosphoinositide 3-kinase regulatory subunit 5 isoform X1 [K21290]
